Clusters of the STRING functional association network
Organism: Ooceraea biroi
Each line gives the genes, then the name.

X777_16502 (Flexible cuticle protein); X777_15171 (Uncharacterized protein); DMN91_011503 (C-type lectin domain-containing protein); X777_03646 (C-type lectin domain-containing protein); DMN91_007605 (Cuticle protein); DMN91_003229 (Uncharacterized protein); DMN91_000279 (Uncharacterized protein); X777_00771 (Protein tipE); X777_14982 (Endocuticle structural glycoprotein SgAbd-2); X777_14975 (Endocuticle structural glycoprotein SgAbd-2); X777_16875 (Protein bric-a-brac); DMN91_004790 (Pro-resilin); X777_04657 (Uncharacterized protein); DMN91_011133 (Pro-resilin) -> Mixed, incl. Chitin-binding type R&R consensus, and Na+ channel auxiliary subunit TipE
X777_16502 (Flexible cuticle protein); DMN91_011503 (C-type lectin domain-containing protein); X777_14975 (Endocuticle structural glycoprotein SgAbd-2); DMN91_004790 (Pro-resilin); X777_04657 (Uncharacterized protein) -> Mixed, incl. Structural molecule activity conferring elasticity, and C-type lectin, conserved site
X777_15171 (Uncharacterized protein); X777_03646 (C-type lectin domain-containing protein); DMN91_007605 (Cuticle protein); DMN91_000279 (Uncharacterized protein); X777_14982 (Endocuticle structural glycoprotein SgAbd-2); DMN91_011133 (Pro-resilin) -> Mixed, incl. Cell chemotaxis, and C-type lectin, conserved site
X777_12682 (Cuticle protein); X777_11146 (CUB domain-containing protein); X777_05329 (Uncharacterized protein); DMN91_002516 (Uncharacterized protein); DMN91_008139 (Uncharacterized protein) -> Renal filtration, and Establishment of blood-brain barrier
X777_16500 (Flexible cuticle protein); X777_06563 (Pro-resilin); X777_02788 (Uncharacterized protein); X777_01694 (Cuticle protein); DMN91_009093 (Endocuticle structural glycoprotein SgAbd-1) -> Chitin-binding type R&R consensus, and ZnF_C4 abd HLH domain containing kinases domain
DMN91_010017 (Cubilin); X777_12680 (Cuticle protein); X777_09496 (Uncharacterized protein); X777_05965 (Protein tiptop); DMN91_008996 (MOG interacting and ectopic P-granules protein) -> Mixed, incl. Gonadal mesoderm development, and ZN622/Rei1/Reh1, zinc finger C2H2-type
DMN91_006984 (Putative G-protein coupled receptor Mth-like protein); DMN91_007889 (C-type lectin domain-containing protein); X777_02250 (Torso-like protein); DMN91_010702 (27 kDa hemolymph glycoprotein); X777_13469 (DUF4789 domain-containing protein) -> Mixed, incl. Protein of unknown function DUF1397, and Positive regulation of actin filament-based movement
X777_00178 (Uncharacterized protein); DMN91_005928 (Circadian clock-controlled protein); X777_11857 (DM5 domain-containing protein); X777_07228 (Cuticle protein); X777_01700 (Cuticle protein); X777_14976 (Uncharacterized protein) -> Mixed, incl. Domain of unknown function DUF243, and Laminin binding
X777_00537 (Uncharacterized protein); X777_00541 (CUB domain-containing protein); X777_12614 (Uncharacterized protein); X777_12370 (Ras-like protein family member 10B); X777_09033 (Protein abrupt); DMN91_009264 (ObirIr93a); X777_02704 (Uncharacterized protein); DMN91_008589 (ObirIr8a); X777_14836 (Heparan sulfate 2-O-sulfotransferase pipe); X777_13105 (Uncharacterized protein); DMN91_008048 (Uncharacterized protein); DMN91_003644 (Maternal protein exuperantia) -> Mixed, incl. Ionotropic glutamate receptor, metazoa, and Domain of unknown function (DUF4792)
X777_12614 (Uncharacterized protein); X777_12370 (Ras-like protein family member 10B); DMN91_009264 (ObirIr93a); X777_02704 (Uncharacterized protein); DMN91_008048 (Uncharacterized protein); DMN91_003644 (Maternal protein exuperantia) -> Mixed, incl. Protein snakeskin, and Activation of AMPA receptors
X777_13833 (GTP-binding protein); DMN91_003387 (RNA pseudouridylate synthase domain-containing protein); X777_10351 (Putative methyltransferase NSUN5); X777_07032 (tRNA pseudouridine synthase); X777_06406 (Uncharacterized protein); X777_05065 (Uncharacterized protein); X777_03672 (tRNA pseudouridine synthase); X777_03631 (RNA methyltransferase-like protein); X777_02560 (Putative ATP-dependent RNA helicase DDX28); DMN91_008632 (Putative methyltransferase NSUN4); X777_15871 (RNA pseudouridylate synthase domain-containing protein); X777_16006 (GTP-binding protein 10-like protein); DMN91_000977 (Putative ribosomal RNA methyltransferase); DMN91_011294 (Uncharacterized protein); DMN91_004788 (RNA pseudouridylate synthase domain-containing protein); DMN91_010734 (Pseudouridylate synthase 7-like protein) -> Mixed, incl. Pseudouridine synthase activity, and OBG-type GTPase
DMN91_005217 (Larval cuticle protein A2B); X777_10643 (Uncharacterized protein); X777_09985 (CHK domain-containing protein); DMN91_001400 (Chitin-binding type-2 domain-containing protein); DMN91_003856 (Chitin-binding type-2 domain-containing protein); DMN91_004503 (CHK domain-containing protein); X777_03763 (DOMON domain-containing protein); X777_02531 (Cadherin-23); X777_02238 (Uncharacterized protein); X777_16976 (Uncharacterized protein); X777_14354 (Protein outspread); X777_08268 (Uncharacterized protein); X777_09306 (ZP domain-containing protein); DMN91_007619 (Cuticle protein); X777_07503 (Ig-like domain-containing protein) -> Mixed, incl. ZnF_C4 abd HLH domain containing kinases domain, and Domain present in fly proteins (CG14681, CG12492, CG6217), worm H06A10.1 and Arabidopsis thaliana MBG8.9.
DMN91_005217 (Larval cuticle protein A2B); DMN91_001400 (Chitin-binding type-2 domain-containing protein); X777_16976 (Uncharacterized protein); X777_14354 (Protein outspread); X777_08268 (Uncharacterized protein); X777_07503 (Ig-like domain-containing protein) -> Mixed, incl. Insect cuticle protein, and Chitin binding
DMN91_003387 (RNA pseudouridylate synthase domain-containing protein); X777_07032 (tRNA pseudouridine synthase); X777_05065 (Uncharacterized protein); X777_03672 (tRNA pseudouridine synthase); X777_03631 (RNA methyltransferase-like protein); X777_02560 (Putative ATP-dependent RNA helicase DDX28); X777_15871 (RNA pseudouridylate synthase domain-containing protein); X777_16006 (GTP-binding protein 10-like protein); DMN91_011294 (Uncharacterized protein); DMN91_004788 (RNA pseudouridylate synthase domain-containing protein); DMN91_010734 (Pseudouridylate synthase 7-like protein) -> Pseudouridine synthase activity, and OBG-type GTPase
DMN91_003856 (Chitin-binding type-2 domain-containing protein); X777_03763 (DOMON domain-containing protein); X777_02531 (Cadherin-23); X777_09306 (ZP domain-containing protein); DMN91_007619 (Cuticle protein) -> Mixed, incl. Domain present in fly proteins (CG14681, CG12492, CG6217), worm H06A10.1 and Arabidopsis thaliana MBG8.9., and Cadherin
X777_05065 (Uncharacterized protein); X777_03631 (RNA methyltransferase-like protein); X777_02560 (Putative ATP-dependent RNA helicase DDX28); X777_16006 (GTP-binding protein 10-like protein); DMN91_011294 (Uncharacterized protein) -> Mixed, incl. OBG-type GTPase, and SpoU rRNA Methylase family
X777_10926 (Hemicentin-1); X777_04975 (PDZ and LIM domain protein Zasp); DMN91_007182 (C2H2-type domain-containing protein); X777_08447 (N-acetyltransferase domain-containing protein); DMN91_003422 (Protein unzipped) -> Mixed, incl. Glial cell apoptotic process, and Zasp-like motif
X777_16539 (Uncharacterized protein); DMN91_006487 (Circadian clock-controlled protein); DMN91_008529 (Uncharacterized protein); DMN91_006495 (Circadian clock-controlled protein); DMN91_012061 (Spondin-1); X777_09905 (Uncharacterized protein); X777_08748 (Uncharacterized protein); X777_08746 (Uncharacterized protein); X777_08528 (Uncharacterized protein); X777_06083 (Insulin-like growth factor-binding protein complex acid labile subunit); X777_04884 (Uncharacterized protein); X777_05052 (Stathmin-4); DMN91_002745 (Phenoloxidase subunit A3); X777_00427 (Uncharacterized protein); X777_14557 (Hexamerin); X777_04728 (Fasciclin-1) -> Mixed, incl. Takeout superfamily, and Hemocyanin/hexamerin
X777_16539 (Uncharacterized protein); DMN91_006495 (Circadian clock-controlled protein); DMN91_012061 (Spondin-1); X777_09905 (Uncharacterized protein); X777_08748 (Uncharacterized protein); X777_08746 (Uncharacterized protein); X777_04884 (Uncharacterized protein); X777_05052 (Stathmin-4); DMN91_002745 (Phenoloxidase subunit A3); X777_00427 (Uncharacterized protein); X777_14557 (Hexamerin) -> Mixed, incl. Bactericidal permeability-increasing protein, alpha/beta domain superfamily, and Hemocyanin/hexamerin
X777_16539 (Uncharacterized protein); X777_08748 (Uncharacterized protein); X777_08746 (Uncharacterized protein); X777_05052 (Stathmin-4); DMN91_002745 (Phenoloxidase subunit A3); X777_14557 (Hexamerin) -> Mixed, incl. Hemocyanin/hexamerin, and Calcium-dependent protein binding
DMN91_006487 (Circadian clock-controlled protein); DMN91_008529 (Uncharacterized protein); X777_08528 (Uncharacterized protein); X777_06083 (Insulin-like growth factor-binding protein complex acid labile subunit); X777_04728 (Fasciclin-1) -> Mixed, incl. FAS1 domain, and BspA type Leucine rich repeat region
X777_10988 (Uncharacterized protein); X777_07712 (Methuselah_N domain-containing protein); X777_05562 (PBPe domain-containing protein); X777_05541 (Protein yellow); X777_05540 (Protein yellow); X777_02916 (Putative G-protein coupled receptor Mth-like protein); X777_02917 (Putative G-protein coupled receptor Mth-like protein); X777_03508 (PBPe domain-containing protein); DMN91_000461 (Uncharacterized protein); X777_01714 (Uncharacterized protein); DMN91_009042 (Cerebellar degeneration-related protein 2-like protein); X777_10195 (Uncharacterized protein) -> Mixed, incl. Ligand-gated ion channel, and Protein of unknown function DUF4779
X777_10988 (Uncharacterized protein); X777_05562 (PBPe domain-containing protein); X777_05541 (Protein yellow); X777_03508 (PBPe domain-containing protein); DMN91_009042 (Cerebellar degeneration-related protein 2-like protein); X777_10195 (Uncharacterized protein) -> Ligand-gated ion channel, and Melanin biosynthetic process from tyrosine
DMN91_003570 (Cell death activator CIDE-A); X777_14215 (Cell death activator CIDE-A); X777_14039 (DNAation factor subunit beta); X777_08664 (Kidney mitochondrial carrier protein); X777_06979 (Protein SCAI) -> Apoptosis, and Mitochondrial Uncoupling
X777_09945 (Protein bric-a-brac); X777_09950 (Uncharacterized protein); DMN91_000316 (Uncharacterized protein); X777_01693 (Uncharacterized protein); X777_01692 (Trophoblast glycoprotein) -> POZ domain binding, and Perivitelline space
DMN91_001353 (Signal peptide, CUB and EGF-like domain-containing protein); DMN91_012665 (Fez family zinc finger protein); X777_14113 (Protein deadpan); X777_14060 (Pleckstrin-like proteiny domain-containing family M member); DMN91_005961 (Zn-C2H2_12 domain-containing protein); X777_12977 (Uncharacterized protein); DMN91_003270 (Uncharacterized protein); DMN91_006206 (Cyclin-dependent kinase 2-associated protein); X777_12529 (B-cell lymphoma/leukemia 11A); X777_08103 (Uncharacterized protein); DMN91_012033 (N-acetyltransferase domain-containing protein); X777_08046 (Mushroom body large-type Kenyon cell-specific protein); X777_06214 (Uncharacterized protein); X777_06658 (BCL9-like protein); DMN91_000183 (CAP-Gly domain-containing protein); X777_06273 (Protein bric-a-brac); X777_04801 (CHK domain-containing protein); X777_05188 (Leucine-rich repeat-containing protein); X777_05478 (Tetraspanin); X777_03713 (PID domain-containing protein); X777_02855 (Disks large-associated protein); X777_03525 (Uncharacterized protein); DMN91_010104 (Uncharacterized protein); DMN91_009793 (Achaete-scute complex protein T5); X777_02882 (Protein stoned-A); X777_02973 (Uncharacterized protein); DMN91_003335 (Homeobox protein XHOX-7.1); X777_01289 (Uncharacterized protein); X777_00839 (Putative transcription factor capicua); X777_14962 (Uncharacterized protein); X777_01979 (Homeobox protein ARX); X777_00360 (Transcription factor HES-4); X777_00405 (Protein bric-a-brac); DMN91_007713 (Protein halfway); X777_15979 (CHK domain-containing protein); DMN91_000324 (Uncharacterized protein); X777_13948 (Protein bric-a-brac); X777_14417 (Synaptotagmin-12); X777_08279 (Uncharacterized protein); X777_13312 (Immunoglobulin superfamily containing leucine-rich repeat protein); DMN91_012715 (SEA domain-containing protein); X777_08266 (Uncharacterized protein); X777_09374 (Formin-like protein); X777_06723 (F-box/LRR-repeat protein); X777_04737 (Sex determination protein fruitless); X777_00646 (TBC1 domain family member); X777_10211 (Chromodomain Y-like protein); X777_04629 (63 kDa sperm flagellar membrane protein); X777_04631 (Uncharacterized protein); X777_04625 (Uncharacterized protein) -> Mostly uncharacterized, incl. Leucine rich repeat C-terminal domain, and Orange domain
X777_14060 (Pleckstrin-like proteiny domain-containing family M member); DMN91_005961 (Zn-C2H2_12 domain-containing protein); X777_12977 (Uncharacterized protein); DMN91_003270 (Uncharacterized protein); DMN91_006206 (Cyclin-dependent kinase 2-associated protein); X777_12529 (B-cell lymphoma/leukemia 11A); X777_08103 (Uncharacterized protein); DMN91_012033 (N-acetyltransferase domain-containing protein); X777_08046 (Mushroom body large-type Kenyon cell-specific protein); X777_06214 (Uncharacterized protein); X777_06658 (BCL9-like protein); DMN91_000183 (CAP-Gly domain-containing protein); X777_06273 (Protein bric-a-brac); X777_04801 (CHK domain-containing protein); X777_05188 (Leucine-rich repeat-containing protein); X777_03713 (PID domain-containing protein); X777_02855 (Disks large-associated protein); X777_03525 (Uncharacterized protein); DMN91_010104 (Uncharacterized protein); X777_02882 (Protein stoned-A); X777_02973 (Uncharacterized protein); X777_01289 (Uncharacterized protein); X777_00839 (Putative transcription factor capicua); X777_14962 (Uncharacterized protein); X777_00360 (Transcription factor HES-4); X777_00405 (Protein bric-a-brac); DMN91_007713 (Protein halfway); X777_15979 (CHK domain-containing protein); DMN91_000324 (Uncharacterized protein); X777_13948 (Protein bric-a-brac); X777_08279 (Uncharacterized protein); X777_13312 (Immunoglobulin superfamily containing leucine-rich repeat protein); DMN91_012715 (SEA domain-containing protein); X777_08266 (Uncharacterized protein); X777_09374 (Formin-like protein); X777_06723 (F-box/LRR-repeat protein); X777_04737 (Sex determination protein fruitless); X777_00646 (TBC1 domain family member); X777_10211 (Chromodomain Y-like protein); X777_04629 (63 kDa sperm flagellar membrane protein); X777_04631 (Uncharacterized protein); X777_04625 (Uncharacterized protein) -> Mostly uncharacterized, incl. Leucine rich repeat C-terminal domain, and Helix-turn-helix, Psq domain
X777_14060 (Pleckstrin-like proteiny domain-containing family M member); X777_12977 (Uncharacterized protein); DMN91_003270 (Uncharacterized protein); DMN91_006206 (Cyclin-dependent kinase 2-associated protein); X777_12529 (B-cell lymphoma/leukemia 11A); X777_08103 (Uncharacterized protein); DMN91_012033 (N-acetyltransferase domain-containing protein); X777_08046 (Mushroom body large-type Kenyon cell-specific protein); X777_06214 (Uncharacterized protein); X777_06658 (BCL9-like protein); DMN91_000183 (CAP-Gly domain-containing protein); X777_06273 (Protein bric-a-brac); X777_04801 (CHK domain-containing protein); X777_03713 (PID domain-containing protein); X777_02855 (Disks large-associated protein); X777_03525 (Uncharacterized protein); DMN91_010104 (Uncharacterized protein); X777_02882 (Protein stoned-A); X777_02973 (Uncharacterized protein); X777_01289 (Uncharacterized protein); X777_00839 (Putative transcription factor capicua); X777_14962 (Uncharacterized protein); DMN91_007713 (Protein halfway); X777_15979 (CHK domain-containing protein); DMN91_000324 (Uncharacterized protein); X777_13948 (Protein bric-a-brac); DMN91_012715 (SEA domain-containing protein); X777_08266 (Uncharacterized protein); X777_09374 (Formin-like protein); X777_06723 (F-box/LRR-repeat protein); X777_00646 (TBC1 domain family member); X777_10211 (Chromodomain Y-like protein); X777_04629 (63 kDa sperm flagellar membrane protein); X777_04631 (Uncharacterized protein); X777_04625 (Uncharacterized protein) -> Mostly uncharacterized, incl. ZnF_C4 abd HLH domain containing kinases domain, and SAPAP family
X777_14060 (Pleckstrin-like proteiny domain-containing family M member); DMN91_006206 (Cyclin-dependent kinase 2-associated protein); X777_12529 (B-cell lymphoma/leukemia 11A); X777_08103 (Uncharacterized protein); X777_08046 (Mushroom body large-type Kenyon cell-specific protein); X777_06658 (BCL9-like protein); DMN91_000183 (CAP-Gly domain-containing protein); X777_06273 (Protein bric-a-brac); X777_03713 (PID domain-containing protein); X777_02855 (Disks large-associated protein); X777_03525 (Uncharacterized protein); X777_01289 (Uncharacterized protein); X777_00839 (Putative transcription factor capicua); X777_14962 (Uncharacterized protein); X777_13948 (Protein bric-a-brac); X777_08266 (Uncharacterized protein); X777_09374 (Formin-like protein); X777_06723 (F-box/LRR-repeat protein); X777_00646 (TBC1 domain family member); X777_10211 (Chromodomain Y-like protein); X777_04629 (63 kDa sperm flagellar membrane protein); X777_04631 (Uncharacterized protein) -> Mostly uncharacterized, incl. SAPAP family, and BED zinc finger
X777_08103 (Uncharacterized protein); X777_08046 (Mushroom body large-type Kenyon cell-specific protein); X777_06658 (BCL9-like protein); DMN91_000183 (CAP-Gly domain-containing protein); X777_03713 (PID domain-containing protein); X777_02855 (Disks large-associated protein); X777_03525 (Uncharacterized protein); X777_01289 (Uncharacterized protein); X777_13948 (Protein bric-a-brac); X777_08266 (Uncharacterized protein); X777_09374 (Formin-like protein); X777_06723 (F-box/LRR-repeat protein); X777_10211 (Chromodomain Y-like protein); X777_04629 (63 kDa sperm flagellar membrane protein); X777_04631 (Uncharacterized protein) -> Mostly uncharacterized, incl. SAPAP family, and BED zinc finger
X777_08103 (Uncharacterized protein); X777_08046 (Mushroom body large-type Kenyon cell-specific protein); X777_03713 (PID domain-containing protein); X777_02855 (Disks large-associated protein); X777_03525 (Uncharacterized protein); X777_01289 (Uncharacterized protein); X777_13948 (Protein bric-a-brac); X777_08266 (Uncharacterized protein); X777_09374 (Formin-like protein); X777_10211 (Chromodomain Y-like protein) -> Mixed, incl. SAPAP family, and BED zinc finger
X777_08103 (Uncharacterized protein); X777_03525 (Uncharacterized protein); X777_08266 (Uncharacterized protein); X777_09374 (Formin-like protein); X777_10211 (Chromodomain Y-like protein) -> Mixed, incl. Formin-like protein, animal, and H zone
X777_06658 (BCL9-like protein); DMN91_000183 (CAP-Gly domain-containing protein); X777_06723 (F-box/LRR-repeat protein); X777_04629 (63 kDa sperm flagellar membrane protein); X777_04631 (Uncharacterized protein) -> Mixed, incl. Domain of unknown function DUF4758, and Methyl-CpG DNA binding
X777_12977 (Uncharacterized protein); DMN91_003270 (Uncharacterized protein); DMN91_012033 (N-acetyltransferase domain-containing protein); X777_06214 (Uncharacterized protein); DMN91_010104 (Uncharacterized protein); X777_02882 (Protein stoned-A); X777_02973 (Uncharacterized protein); DMN91_007713 (Protein halfway); DMN91_000324 (Uncharacterized protein); DMN91_012715 (SEA domain-containing protein); X777_04625 (Uncharacterized protein) -> Mostly uncharacterized, incl. Aralkylamine N-acetyltransferase activity, and SEA domain
X777_12977 (Uncharacterized protein); DMN91_003270 (Uncharacterized protein); X777_06214 (Uncharacterized protein); DMN91_010104 (Uncharacterized protein); X777_02882 (Protein stoned-A); DMN91_012715 (SEA domain-containing protein) -> Mixed, incl. SEA domain, and Positive regulation of exocytosis
X777_05188 (Leucine-rich repeat-containing protein); X777_00360 (Transcription factor HES-4); X777_00405 (Protein bric-a-brac); X777_13312 (Immunoglobulin superfamily containing leucine-rich repeat protein); X777_04737 (Sex determination protein fruitless) -> Mixed, incl. Hairy Orange, and Neurotrophin receptor activity
X777_13833 (GTP-binding protein); X777_10351 (Putative methyltransferase NSUN5); X777_06406 (Uncharacterized protein); DMN91_008632 (Putative methyltransferase NSUN4); DMN91_000977 (Putative ribosomal RNA methyltransferase) -> 16S rRNA methyltransferase RsmB/F, and OBG-type GTPase
DMN91_001353 (Signal peptide, CUB and EGF-like domain-containing protein); X777_05478 (Tetraspanin); DMN91_003335 (Homeobox protein XHOX-7.1); X777_01979 (Homeobox protein ARX); X777_14417 (Synaptotagmin-12) -> Mixed, incl. HYR domain, and Long-term synaptic potentiation
X777_11154 (Lachesin); DMN91_000753 (Protein bric-a-brac); X777_09024 (Ras-associating domain-containing protein); DMN91_011950 (Protein embryonic gonad); DMN91_008950 (Protocadherin-like wing polarity protein stan); X777_16988 (Cell adhesion molecule); X777_16062 (Nuclear hormone receptor FTZ-F1 beta); X777_04740 (Chitin-binding type-2 domain-containing protein) -> Mixed, incl. Laminin binding, and Nuclear hormone receptor family 5
X777_13842 (Longitudinals lacking protein, isoforms F/I/K/T); X777_09735 (CUB domain-containing protein); X777_06494 (Glycoprotein 3-alpha-L-fucosyltransferase A); X777_06163 (Solute carrier organic anion transporter family member); DMN91_002870 (Leucine-rich repeat-containing protein); DMN91_000719 (Uncharacterized protein); X777_10171 (Brain-specific angiogenesis inhibitor); X777_10169 (Versican core protein) -> Mixed, incl. N-glycan fucosylation, and GAIN domain superfamily
